L-tryptophan degradation via kynurenine pathway in Ailuropoda melanoleuca

Class: Amino-acid degradation. Proteins placed by automatic annotation (unreviewed entries).

Sub-pathway: L-kynurenine from L-tryptophan
Step 1 of 2: tryptophan 2,3-dioxygenase (EC 1.13.11.11). Genes: TDO2 (G1MAF5)
  L-tryptophan + O2 = N-formyl-L-kynurenine [RHEA:24536]
Step 2 of 2: arylformamidase (EC 3.5.1.9). Genes: AFMID (G1M5I3)
  N-formyl-L-kynurenine + H2O = L-kynurenine + formate + H(+) [RHEA:13009]
